Organism: Nesterenkonia sandarakina. Proteins placed by automatic annotation (unreviewed entries).

Sub-pathway: glycine from L-serine
Step 1 of 1: glycine hydroxymethyltransferase (EC 2.1.2.1). Genes: glyA (AVL63_08280, A0A0W8IL20)
  (6R)-5,10-methylene-5,6,7,8-tetrahydrofolate + glycine + H2O = (6S)-5,6,7,8-tetrahydrofolate + L-serine [RHEA:15481]

Pathway: glycine biosynthesis (amino-acid biosynthesis) in Nesterenkonia sandarakina.
